Purine biosynthesis in Agarivorans gilvus WH0801

Genome GCF_001420915.1 (Gammaproteobacteria); 17 of 20 orthologous groups present.

- PurF, Glutamine phosphoribosylpyrophosphate amidotransferase (COG0034; EC 2.4.2.14): AR383_RS04360 (WP_055732026.1, 507 aa)
  5-phospho-beta-D-ribosylamine + L-glutamate + diphosphate = 5-phospho-alpha-D-ribose 1-diphosphate + L-glutamine + H2O
- PurD, Phosphoribosylamine-glycine ligase (COG0151; EC 6.3.4.13): AR383_RS15420 (WP_055733936.1, 429 aa)
  5-phospho-beta-D-ribosylamine + glycine + ATP = N(1)-(5-phospho-beta-D-ribosyl)glycinamide + ADP + phosphate + H(+)
- PurN, Folate-dependent phosphoribosylglycinamide formyltransferase (COG0299; EC 2.1.2.2): AR383_RS19760 (WP_055734684.1, 213 aa)
  N(1)-(5-phospho-beta-D-ribosyl)glycinamide + (6R)-10-formyltetrahydrofolate = N(2)-formyl-N(1)-(5-phospho-beta-D-ribosyl)glycinamide + (6S)-5,6,7,8-tetrahydrofolate + H(+)
- PurT, Formate-dependent phosphoribosylglycinamide formyltransferase (COG0027; EC 2.1.2.-): AR383_RS01070 (WP_055731454.1, 392 aa)
- PurU, Formyltetrahydrofolate hydrolase (COG0788; EC 3.5.1.10): AR383_RS20125 (WP_055734744.1, 278 aa)
  (6R)-10-formyltetrahydrofolate + H2O = (6S)-5,6,7,8-tetrahydrofolate + formate + H(+)
- PurL1, Phosphoribosylformylglycinamidine (FGAM) synthase, synthetase domain (COG0046; EC 6.3.5.3): AR383_RS06645 (WP_055732425.1, 1297 aa)
  N(2)-formyl-N(1)-(5-phospho-beta-D-ribosyl)glycinamide + L-glutamine + ATP + H2O = 2-formamido-N(1)-(5-O-phospho-beta-D-ribosyl)acetamidine + L-glutamate + ADP + phosphate + H(+)
- PurL2, Phosphoribosylformylglycinamidine (FGAM) synthase, glutamine amidotransferase domain (COG0047; EC 6.3.5.3): AR383_RS06645 (WP_055732425.1, 1297 aa)
  N(2)-formyl-N(1)-(5-phospho-beta-D-ribosyl)glycinamide + L-glutamine + ATP + H2O = 2-formamido-N(1)-(5-O-phospho-beta-D-ribosyl)acetamidine + L-glutamate + ADP + phosphate + H(+)
- PurM, Phosphoribosylaminoimidazole (AIR) synthetase (COG0150; EC 6.3.3.1): AR383_RS19765 (WP_055734685.1, 346 aa)
  2-formamido-N(1)-(5-O-phospho-beta-D-ribosyl)acetamidine + ATP = 5-amino-1-(5-phospho-beta-D-ribosyl)imidazole + ADP + phosphate + H(+)
- PurK, Phosphoribosylaminoimidazole carboxylase (NCAIR synthetase) (COG0026; EC 6.3.4.18): AR383_RS13680 (WP_232304806.1, 241 aa), AR383_RS22150 (WP_232304744.1, 133 aa)
  5-amino-1-(5-phospho-beta-D-ribosyl)imidazole + hydrogencarbonate + ATP = 5-carboxyamino-1-(5-phospho-D-ribosyl)imidazole + ADP + phosphate + 2 H(+)
- PurE, Phosphoribosylcarboxyaminoimidazole (NCAIR) mutase (COG0041; EC 5.4.99.18): AR383_RS13685 (WP_055733639.1, 165 aa)
  5-carboxyamino-1-(5-phospho-D-ribosyl)imidazole + H(+) = 5-amino-1-(5-phospho-D-ribosyl)imidazole-4-carboxylate
- PurC, Phosphoribosylaminoimidazole-succinocarboxamide (SAICAR) synthase (COG0152; EC 6.3.2.6): AR383_RS03440 (WP_055731861.1, 368 aa)
  5-amino-1-(5-phospho-D-ribosyl)imidazole-4-carboxylate + L-aspartate + ATP = (2S)-2-[5-amino-1-(5-phospho-beta-D-ribosyl)imidazole-4-carboxamido]succinate + ADP + phosphate + 2 H(+)
- PurB, Adenylosuccinate lyase (COG0015; EC 4.3.2.2): AR383_RS03340 (WP_055731841.1, 455 aa)
  (1) N(6)-(1,2-dicarboxyethyl)-AMP = fumarate + AMP. (2) (2S)-2-[5-amino-1-(5-phospho-beta-D-ribosyl)imidazole-4-carboxamido]succinate = 5-amino-1-(5-phospho-beta-D-ribosyl)imidazole-4-carboxamide + fumarate
- PurH, Phosphoribosylaminoimidazolecarboxamide formyltransferase (AICAR transformylase) (COG0138; EC 2.1.2.3): AR383_RS15425 (WP_055733937.1, 530 aa)
  (6R)-10-formyltetrahydrofolate + 5-amino-1-(5-phospho-beta-D-ribosyl)imidazole-4-carboxamide = 5-formamido-1-(5-phospho-D-ribosyl)imidazole-4-carboxamide + (6S)-5,6,7,8-tetrahydrofolate
- PurA, Adenylosuccinate synthase (COG0104; EC 6.3.4.4): AR383_RS15930 (WP_055734023.1, 431 aa)
  IMP + L-aspartate + GTP = N(6)-(1,2-dicarboxyethyl)-AMP + GDP + phosphate + 2 H(+)
- GuaB, IMP dehydrogenase/GMP reductase (COG0516; EC 1.1.1.205): AR383_RS02955 (WP_055731786.1, 349 aa), AR383_RS20835 (WP_055734875.1, 486 aa)
  IMP + NAD(+) + H2O = XMP + NADH + H(+)
- GuaA1, GMP synthase, glutamine amidotransferase domain (COG0518; EC 6.3.5.2): AR383_RS10675 (WP_055733118.1, 238 aa), AR383_RS20840 (WP_055734876.1, 526 aa)
  XMP + L-glutamine + ATP + H2O = GMP + L-glutamate + AMP + diphosphate + 2 H(+)
- GuaA2, GMP synthase, PP-ATPase domain/subunit (COG0519; EC 6.3.5.2): AR383_RS20840 (WP_055734876.1, 526 aa)
  XMP + L-glutamine + ATP + H2O = GMP + L-glutamate + AMP + diphosphate + 2 H(+)
Not found in this genome: PurS (COG1828), PurP (COG1759), PurO (COG3363)
